Isopentenyl diphosphate biosynthesis via mevalonate pathway in Metschnikowia bicuspidata var. bicuspidata NRRL YB-4993

Class: Isoprenoid biosynthesis. Proteins placed by automatic annotation (unreviewed entries).

Sub-pathway: isopentenyl diphosphate from (R)-mevalonate
Step 1 of 3: mevalonate kinase (EC 2.7.1.36). Genes: METBIDRAFT_41461 (A0A1A0HA41)
  (R)-mevalonate + ATP = (R)-5-phosphomevalonate + ADP + H(+) [RHEA:17065]
Step 2 of 3: phosphomevalonate kinase (EC 2.7.4.2). Genes: METBIDRAFT_77708 (A0A1A0HE16)
  (R)-5-phosphomevalonate + ATP = (R)-5-diphosphomevalonate + ADP [RHEA:16341]
Step 3 of 3: diphosphomevalonate decarboxylase (EC 4.1.1.33). Genes: METBIDRAFT_171034 (A0A1A0HAH6)
  (R)-5-diphosphomevalonate + ATP = isopentenyl diphosphate + ADP + CO2 + phosphate [RHEA:23732]
